# Bacterial secretion system - Photobacterium sp. CCB-ST2H9
KEGG pathway phot03070
Organism: Photobacterium sp. CCB-ST2H9 (Prokaryotes > Bacteria > other Gammaproteobacteria > Photobacterium)
The steps and any description are KEGG's general ones. This genome's genes are matched to them by orthology.
Only part of this genome's gene assignments is listed here.
Class: Environmental Information Processing > Membrane transport

Genes
gspC (L4174_015830): general secretion pathway protein C [K02452]
gspD (L4174_015825): general secretion pathway protein D [K02453]
gspE (L4174_015820): general secretion pathway protein E [K02454; EC 7.4.2.8]
gspF (L4174_015815): general secretion pathway protein F [K02455]
gspG (L4174_015810): general secretion pathway protein G [K02456]
gspH (L4174_015805): general secretion pathway protein H [K02457]
gspI (L4174_015800): general secretion pathway protein I [K02458]
gspJ (L4174_015795): general secretion pathway protein J [K02459]
gspK (L4174_015790): general secretion pathway protein K [K02460]
gspL (L4174_015785): general secretion pathway protein L [K02461]
secA (L4174_002060): preprotein translocase subunit SecA [K03070; EC 7.4.2.8]
secB (L4174_001025): preprotein translocase subunit SecB [K03071]
secE (L4174_015560): preprotein translocase subunit SecE [K03073]
secF (L4174_012570): preprotein translocase subunit SecF [K03074]
secF (L4174_017815): preprotein translocase subunit SecF [K03074]
secG (L4174_013175): preprotein translocase subunit SecG [K03075]
secY (L4174_001560): preprotein translocase subunit SecY [K03076]
ffh (L4174_002870): signal recognition particle subunit SRP54 [K03106; EC 3.6.5.4]
ftsY (L4174_000590): fused signal recognition particle receptor [K03110]
tatA (L4174_016095): sec-independent protein translocase protein TatA [K03116]
tatB (L4174_016090): sec-independent protein translocase protein TatB [K03117]
tatC (L4174_016085): sec-independent protein translocase protein TatC [K03118]
yajC (L4174_012580): preprotein translocase subunit YajC [K03210]
yidC (L4174_016485): YidC/Oxa1 family membrane protein insertase [K03217]
tssM (L4174_014780): type VI secretion system protein ImpL [K11891]
tssM (L4174_017000): type VI secretion system protein ImpL [K11891]
icmH (L4174_014785): type VI secretion system protein ImpK [K11892]
icmH (L4174_017030): type VI secretion system protein ImpK [K11892]
vgrG (L4174_014870): type VI secretion system secreted protein VgrG [K11904]
vgrG (L4174_017095): type VI secretion system secreted protein VgrG [K11904]
tssJ (L4174_014795): type VI secretion system protein VasD [K11906]
tssJ (L4174_017020): type VI secretion system protein VasD [K11906]
tssH (L4174_014825): type VI secretion system protein VasG [K11907]
tssH (L4174_017060): type VI secretion system protein VasG [K11907]
